Exopolysaccharide biosynthesis - Salipiger abyssi
KEGG pathway paby00543
Organism: Salipiger abyssi (Prokaryotes > Bacteria > Alphaproteobacteria > Salipiger)
Derived from the reference map by orthology, which does not show that the pathway is active here.
Class: Metabolism > Glycan biosynthesis and metabolism

Genes
Ga0080574_TMP4729: serine O-acetyltransferase [K00640; EC 2.3.1.30]
Ga0080574_TMP2447: glycosyl transferase involved in lipopolysaccharide synthesis [K16566]
Ga0080574_TMP2536: Undecaprenyl-phosphate galactose phosphotransferase, WbaP [K16566]
Ga0080574_TMP3201: exopolysaccharide production protein ExoZ [K16568]
